Phospholipid metabolism in Vespertiliibacter pulmonis

Class: Lipid metabolism. Proteins placed by automatic annotation (unreviewed entries).

Member: acyl phosphate:glycerol-3-phosphate acyltransferase (EC 2.3.1.275). Genes: plsY (EDC46_1344, A0A3N4VLX1)
  an acyl phosphate + sn-glycerol 3-phosphate = a 1-acyl-sn-glycero-3-phosphate + phosphate [RHEA:34075]
